A KEGG organism pathway
Organism: Woeseia oceani (Prokaryotes > Bacteria > other Gammaproteobacteria > Woeseia)
Genes are placed on KEGG's reference pathway by orthology. The organism may not use every step.

Reactions:
L-Aspartate => 4-Phospho-L-aspartate. ATP + L-Aspartate <=> ADP + 4-Phospho-L-aspartate (R00480, EC 2.7.2.4). Catalysed by aspartate kinase: BA177_02645; bifunctional aspartokinase / homoserine dehydrogenase 1: BA177_08835; bifunctional diaminopimelate decarboxylase / aspartate kinase: BA177_09725.
Sulfate => Adenylyl sulfate. ATP + Sulfate <=> Diphosphate + Adenylyl sulfate (R00529, EC 2.7.7.4). Catalysed by sulfate adenylyltransferase: BA177_13060.
Pyruvate + L-Aspartate 4-semialdehyde => (2S,4S)-4-Hydroxy-2,3,4,5-tetrahydrodipicolinate. L-Aspartate 4-semialdehyde + Pyruvate <=> (2S,4S)-4-Hydroxy-2,3,4,5-tetrahydrodipicolinate + H2O (R10147, EC 4.3.3.7). Catalysed by 4-hydroxy-tetrahydrodipicolinate synthase: BA177_11550, BA177_04355, BA177_02680, BA177_10515, BA177_00440.
(2S,4S)-4-Hydroxy-2,3,4,5-tetrahydrodipicolinate => 2,3,4,5-Tetrahydrodipicolinate. 2,3,4,5-Tetrahydrodipicolinate + NAD+ + H2O <=> (2S,4S)-4-Hydroxy-2,3,4,5-tetrahydrodipicolinate + NADH + H+ (R04198, EC 1.17.1.8). Catalysed by 4-hydroxy-tetrahydrodipicolinate reductase: BA177_10185.
(2S,4S)-4-Hydroxy-2,3,4,5-tetrahydrodipicolinate => 2,3,4,5-Tetrahydrodipicolinate. 2,3,4,5-Tetrahydrodipicolinate + NADP+ + H2O <=> (2S,4S)-4-Hydroxy-2,3,4,5-tetrahydrodipicolinate + NADPH + H+ (R04199, EC 1.17.1.8). Catalysed by 4-hydroxy-tetrahydrodipicolinate reductase: BA177_10185.

Other genes on the map:
BA177_06440: aspartate-semialdehyde dehydrogenase [K00133; EC 1.2.1.11]

Name of this pathway: Monobactam biosynthesis - Woeseia oceani
KEGG pathway woc00261
Class: Metabolism > Biosynthesis of other secondary metabolites
